One subsystem of EMBL GEMs Micromonospora chersina DSM 44151, a genome-scale metabolic model of Micromonospora chersina DSM 44151: 6 reactions and 3 genes.
The model file names no subsystems; reactions are grouped by the subsystem or pathway that their identifiers have in BiGG, VMH, KEGG or MetaCyc, so a group may be only a fragment of its pathway.

reaction | equation | compartment | EC | gene rule | PMID
Alpha-glucuronidase, de-branching xylan | H2O + Xylan (4 backbone units, 1 glcur side chain) <-> D-Glucuronate + Xylotetraose | cytosol | - | WP_091310949.1 | -
Exo-xylosidase | 3 H2O + Xylotetraose <-> 4 D-Xylose | cytosol | - | WP_091306193.1 | -
Exo-xylosidase | 2 H2O + Xylotriose <-> 3 D-Xylose | cytosol | - | WP_091306193.1 | -
Exo-xylosidase | H2O + Xylobiose <-> 2 D-Xylose | cytosol | - | WP_091306193.1 | -
Xylanase (endo-acting) (extracellular) | H2O + Xylan (12 backbone units, 3 glcur side chain) -> Xylan (4 backbone units, 1 glcur side chain) + Xylan (8 backbone units, 2 glcur side chain) | extracellular space | - | WP_091310972.1 | -
Xylanase (endo-acting) (extracellular) | H2O + Xylan (8 backbone units, 2 glcur side chain) -> 2 Xylan (4 backbone units, 1 glcur side chain) | extracellular space | - | WP_091310972.1 | -

Genes: WP_091310949.1, WP_091310972.1, WP_091306193.1

Subsystem: Xylan Metabolism